A KEGG organism pathway
Organism: Paraburkholderia caribensis (Prokaryotes > Bacteria > Betaproteobacteria > Paraburkholderia)
Derived from the reference map by orthology, which does not show that the pathway is active here.

## Reactions
* Chloranil => Tetrachlorohydroquinone. Tetrachlorohydroquinone + NAD+ <=> Chloranil + NADH + H+ (R11585, EC 1.1.1.404). Catalysed by tetrachlorobenzoquinone reductase: K788_00002315.
* 2-Chloromaleylacetate => 2-Maleylacetate. 2-Chloromaleylacetate + NADH <=> 2-Maleylacetate + NAD+ + Cl- (R05355, EC 1.3.1.32). Catalysed by maleylacetate reductase: K788_0000212, K788_0005292.
* 1,3,4,6-Tetrachloro-1,4-cyclohexadiene => 2,4,5-Trichloro-2,5-cyclohexadiene-1-ol. 1,3,4,6-Tetrachloro-1,4-cyclohexadiene + H2O <=> 2,4,5-Trichloro-2,5-cyclohexadiene-1-ol + Hydrochloric acid (R05369, EC 3.8.1.5). Catalysed by haloalkane dehalogenase: K788_0000516.
* 2,4,5-Trichloro-2,5-cyclohexadiene-1-ol => 2,5-Dichloro-2,5-cyclohexadiene-1,4-diol. 2,4,5-Trichloro-2,5-cyclohexadiene-1-ol + H2O <=> 2,5-Dichloro-2,5-cyclohexadiene-1,4-diol + Hydrochloric acid (R05370, EC 3.8.1.5). Catalysed by haloalkane dehalogenase: K788_0000516.
* Benzene-1,2,4-triol => 2-Maleylacetate. Benzene-1,2,4-triol + Oxygen <=> 2-Maleylacetate (R03891, EC 1.13.11.37). Catalysed by hydroxyquinol 1,2-dioxygenase: K788_0000211, K788_0005293.
* 2,5-Dichloro-carboxymethylenebut-2-en-4-olide => 2,5-Dichloro-4-oxohex-2-enedioate. 2,5-Dichloro-carboxymethylenebut-2-en-4-olide + H2O <=> 2,5-Dichloro-4-oxohex-2-enedioate (R06835, EC 3.1.1.45). Catalysed by carboxymethylenebutenolidase: K788_0001090, K788_0001051, K788_0000383, K788_0008032, K788_00002760.
* 2,5-Dichloro-4-oxohex-2-enedioate => 2-Chloro-3-oxoadipate. 2,5-Dichloro-4-oxohex-2-enedioate + 2 NADH + 2 H+ <=> 2-Chloro-3-oxoadipate + Hydrochloric acid + 2 NAD+ (R06848, EC 1.3.1.32). Catalysed by maleylacetate reductase: K788_0000212, K788_0005292.
* Chloroacetic acid => Glycolate. Chloroacetic acid + H2O <=> Glycolate + Hydrochloric acid (R05287, EC 3.8.1.2, 3.8.1.3). Catalysed by 2-haloacid dehalogenase: K788_0003741, K788_0007869, K788_0001267, K788_00003390, K788_0000560, K788_0002651, K788_0002090; haloacetate dehalogenase: K788_0008295, K788_0004166, K788_0006206.
* cis-2-Chloro-4-carboxymethylenebut-2-en-1,4-olide => 2-Chloromaleylacetate. cis-2-Chloro-4-carboxymethylenebut-2-en-1,4-olide + H2O <=> 2-Chloromaleylacetate (R05511, EC 3.1.1.45). Catalysed by carboxymethylenebutenolidase: K788_0001090, K788_0001051, K788_0000383, K788_0008032, K788_00002760.
* trans-4-Carboxymethylenebut-2-en-4-olide => 2-Maleylacetate. trans-4-Carboxymethylenebut-2-en-4-olide + H2O <=> 2-Maleylacetate (R06838, EC 3.1.1.45). Catalysed by carboxymethylenebutenolidase: K788_0001090, K788_0001051, K788_0000383, K788_0008032, K788_00002760.
* 4-Chlorocatechol => 3-Chloro-cis,cis-muconate. 4-Chlorocatechol + Oxygen <=> 3-Chloro-cis,cis-muconate (R04258, EC 1.13.11.1). Catalysed by catechol 1,2-dioxygenase: K788_00031790.
* cis-4-Carboxymethylenebut-2-en-4-olide => 2-Maleylacetate. cis-4-Carboxymethylenebut-2-en-4-olide + H2O <=> 2-Maleylacetate (R03893, EC 3.1.1.45). Catalysed by carboxymethylenebutenolidase: K788_0001090, K788_0001051, K788_0000383, K788_0008032, K788_00002760.
* 3-Chloro-cis,cis-muconate => Protoanemonin. 3-Chloro-cis,cis-muconate <=> Protoanemonin + Hydrochloric acid + CO2 (R05390, EC 5.5.1.1). Catalysed by muconate cycloisomerase: K788_00031785.
* Protoanemonin => cis-Acetylacrylate. Protoanemonin + H2O <=> cis-Acetylacrylate (R05510, EC 3.1.1.45). Catalysed by carboxymethylenebutenolidase: K788_0001090, K788_0001051, K788_0000383, K788_0008032, K788_00002760.
* beta-1,2,3,4,5,6-Hexachlorocyclohexane => beta-2,3,4,5,6-Pentachlorocyclohexanol. beta-1,2,3,4,5,6-Hexachlorocyclohexane + H2O <=> beta-2,3,4,5,6-Pentachlorocyclohexanol + Hydrochloric acid (R07669, EC 3.8.1.5). Catalysed by haloalkane dehalogenase: K788_0000516.
* beta-2,3,4,5,6-Pentachlorocyclohexanol => beta-2,3,5,6-Tetrachloro-1,4-cyclohexanediol. beta-2,3,4,5,6-Pentachlorocyclohexanol + H2O <=> beta-2,3,5,6-Tetrachloro-1,4-cyclohexanediol + Hydrochloric acid (R07670, EC 3.8.1.5). Catalysed by haloalkane dehalogenase: K788_0000516.
* Tetrachlorocatechol => Tetrachloro-cis,cis-muconate. Tetrachlorocatechol + Oxygen <=> Tetrachloro-cis,cis-muconate (R09134, EC 1.13.11.1). Catalysed by catechol 1,2-dioxygenase: K788_00031790.
* 2,3,5-Trichlorodienelactone => 2,3,5-Trichloromaleylacetate. 2,3,5-Trichlorodienelactone + H2O <=> 2,3,5-Trichloromaleylacetate (R09136, EC 3.1.1.45). Catalysed by carboxymethylenebutenolidase: K788_0001090, K788_0001051, K788_0000383, K788_0008032, K788_00002760.
* 2,3,5-Trichloromaleylacetate => 2,4-Dichloro-3-oxoadipate. 2,3,5-Trichloromaleylacetate + 2 NADH + 2 H+ <=> 2,4-Dichloro-3-oxoadipate + 2 NAD+ + Hydrochloric acid (R09137, EC 1.3.1.32). Catalysed by maleylacetate reductase: K788_0000212, K788_0005292.
* 2,3,5-Trichloromaleylacetate => 2,4-Dichloro-3-oxoadipate. 2,3,5-Trichloromaleylacetate + 2 NADPH + 2 H+ <=> 2,4-Dichloro-3-oxoadipate + 2 NADP+ + Hydrochloric acid (R09138, EC 1.3.1.32). Catalysed by maleylacetate reductase: K788_0000212, K788_0005292.

The pathway described above: Chlorocyclohexane and chlorobenzene degradation - Paraburkholderia caribensis
KEGG pathway bcai00361
Class: Metabolism > Xenobiotics biodegradation and metabolism
